Solute transport > primary active transport > P-type ATPase superfamily > P2 family
Cucumis sativus L., MapMan bin assignment (PLAZA 5.0)

Identifier: 24.1.2.2
Parent bin: Solute transport > primary active transport > P-type ATPase superfamily
Child terms with annotated genes: Solute transport > primary active transport > P-type ATPase superfamily > P2 family > P2A-type calcium cation-transporting ATPase (ECA) (2); Solute transport > primary active transport > P-type ATPase superfamily > P2 family > P2B-type calcium cation-transporting ATPase (ACA) (8)

Solute transport > primary active transport > P-type ATPase superfamily > P2 family > P2A-type calcium cation-transporting ATPase (ECA) (2):
- CsaV3_1G033820
- CsaV3_2G026010

Solute transport > primary active transport > P-type ATPase superfamily > P2 family > P2B-type calcium cation-transporting ATPase (ACA) (8):
- CsaV3_5G020120
- CsaV3_4G035030
- CsaV3_3G040750
- CsaV3_7G027670
- CsaV3_7G033780
- CsaV3_2G004200
- CsaV3_2G008960
- CsaV3_6G044140
